Organism: Acinetobacter kookii. Proteins placed by automatic annotation (unreviewed entries).

Sub-pathway: FMN from riboflavin (ATP route)
Step 1 of 1: riboflavin kinase (EC 2.7.1.26); FAD synthase (EC 2.7.7.2). Genes: SAMN05421732_11211 (A0A1G6NZ94)
  riboflavin + ATP = FMN + ADP + H(+) [RHEA:14357]
  FMN + ATP + H(+) = FAD + diphosphate [RHEA:17237]

Pathway: FMN biosynthesis (cofactor biosynthesis) in Acinetobacter kookii.
